MapMan bin: Solute transport > channels > AMT family > ammonium transporter (AMT1)
Species: Salvia bowleyana
Database: MapMan bin assignment (PLAZA 5.0)
Identifier: 24.3.4.1
Parent bin: Solute transport > channels > AMT family

Genes assigned to this bin (6):
- SalBow1G1524
- SalBow1G7793
- SalBow2G1081
- SalBow3G0409
- SalBow3G1253
- SalBow7G4397
